Siroheme biosynthesis in Vulcanisaeta moutnovskia 768-28

Class: Porphyrin-containing compound metabolism. Proteins placed by automatic annotation (unreviewed entries).

Sub-pathway: sirohydrochlorin from precorrin-2
Step 1 of 1: precorrin-2 dehydrogenase (EC 1.3.1.76). Genes: VMUT_1599 (F0QU17)
  precorrin-2 + NAD(+) = sirohydrochlorin + NADH + 2 H(+) [RHEA:15613]
